3',5'-cyclic AMP degradation in Chordeiles acutipennis

Class: Purine metabolism. Proteins placed by automatic annotation (unreviewed entries).

Sub-pathway: AMP from 3',5'-cyclic AMP
Step 1 of 1: 3',5'-cyclic-AMP phosphodiesterase (EC 3.1.4.53). Genes: Pde4d_0 (CHOACU_R07019, A0A7L0UAA8), Pde4d_1 (CHOACU_R00780, A0A7L0UMF1)
  3',5'-cyclic AMP + H2O = AMP + H(+) [RHEA:25277]
